Formaldehyde degradation in Beggiatoa alba B18LD

Class: One-carbon metabolism. Proteins placed by automatic annotation (unreviewed entries).

Sub-pathway: formate from formaldehyde (H(4)MPT route)
Step 3 of 5: methenyltetrahydromethanopterin cyclohydrolase (EC 3.5.4.27). Genes: mch (BegalDRAFT_1141, I3CEK0)
  5,10-methenyl-5,6,7,8-tetrahydromethanopterin + H2O = N(5)-formyl-5,6,7,8-tetrahydromethanopterin + H(+) [RHEA:19053]
Step 4 of 5: formylmethanofuran--tetrahydromethanopterin N-formyltransferase (EC 2.3.1.101). Genes: ffsA (BegalDRAFT_2846, I3CJ87)
  N-formylmethanofuran + 5,6,7,8-tetrahydromethanopterin + H(+) = N(5)-formyl-5,6,7,8-tetrahydromethanopterin + methanofuran [RHEA:18061]
